Selenocysteinyl-tRNA(Sec) biosynthesis in Methylobacter tundripaludum

Class: Aminoacyl-tRNA biosynthesis. Proteins placed by automatic annotation (unreviewed entries).

Sub-pathway: L-seryl-tRNA(Sec) from L-serine and tRNA(Sec)
Step 1 of 1: serine--tRNA ligase (EC 6.1.1.11). Genes: serS (B0F88_10925, A0A2S6GXL3)
  tRNA(Ser) + L-serine + ATP = L-seryl-tRNA(Ser) + AMP + diphosphate + H(+) [RHEA:12292]
  tRNA(Sec) + L-serine + ATP = L-seryl-tRNA(Sec) + AMP + diphosphate + H(+) [RHEA:42580]
